Organism: Nocardioides piscis. Proteins placed by automatic annotation (unreviewed entries).

Sub-pathway: UDP from UMP (UMPK route)
Step 1 of 1: UMP kinase (EC 2.7.4.22). Genes: pyrH (G7071_17495, A0A6G7YJP4)
  UMP + ATP = UDP + ADP [RHEA:24400]

Sub-pathway: CTP from UDP
Step 2 of 2: CTP synthase (glutamine hydrolyzing) (EC 6.3.4.2). Genes: pyrG (G7071_14375, A0A6G7YI24)
  UTP + L-glutamine + ATP + H2O = CTP + L-glutamate + ADP + phosphate + 2 H(+) [RHEA:26426]
  UTP + NH4(+) + ATP = CTP + ADP + phosphate + 2 H(+) [RHEA:16597]
  L-glutamine + H2O = L-glutamate + NH4(+) [RHEA:15889]

Pathway: CTP biosynthesis via de novo pathway (pyrimidine metabolism) in Nocardioides piscis.
